Glutamine biosynthesis in Arcobacter nitrofigilis DSM 7299

Genome GCF_000092245.1 (Campylobacterota); 5 of 6 orthologous groups present.

- GlnA, Glutamine synthetase (COG0174; EC 6.3.1.2): ARNIT_RS01305 (WP_013134073.1, 335 aa), ARNIT_RS13175 (WP_013136424.1, 475 aa)
  L-glutamate + NH4(+) + ATP = L-glutamine + ADP + phosphate + H(+)
- GltB1, Glutamate synthase domain 1 (COG0067; EC 1.4.1.13): ARNIT_RS11215 (WP_013136052.1, 1478 aa)
  2 L-glutamate + NADP(+) = L-glutamine + 2-oxoglutarate + NADPH + H(+)
- GltB2, Glutamate synthase domain 2 (COG0069; EC 1.4.1.13): ARNIT_RS08935 (WP_013135593.1, 565 aa), ARNIT_RS11215 (WP_013136052.1, 1478 aa), ARNIT_RS11415 (WP_013136088.1, 580 aa)
  2 L-glutamate + NADP(+) = L-glutamine + 2-oxoglutarate + NADPH + H(+)
- GltB3, Glutamate synthase domain 3 (COG0070; EC 1.4.1.13): ARNIT_RS11215 (WP_013136052.1, 1478 aa)
  2 L-glutamate + NADP(+) = L-glutamine + 2-oxoglutarate + NADPH + H(+)
- GltD, NADPH-dependent glutamate synthase small chain (COG0493; EC 1.4.1.13): ARNIT_RS11210 (WP_013136051.1, 457 aa)
  2 L-glutamate + NADP(+) = L-glutamine + 2-oxoglutarate + NADPH + H(+)
Not found in this genome: GdhA (COG0334)
